# Nicotinate and nicotinamide metabolism - Cupriavidus basilensis
KEGG pathway cbw00760
Organism: Cupriavidus basilensis (Prokaryotes > Bacteria > Betaproteobacteria > Cupriavidus)
Projected from a reference pathway through KEGG orthologs, so not all of it need apply to this organism.
Class: Metabolism > Metabolism of cofactors and vitamins

[NAD biosynthesis, aspartate => quinolinate => NAD (module M00115, complete in this genome)]
1) L-Aspartate => Iminoaspartate. L-Aspartate + Oxygen <=> Iminoaspartate + Hydrogen peroxide (R00481, EC 1.4.3.16). Catalysed by L-aspartate oxidase: RR42_m3462, RR42_s0725. Alternatively: L-Aspartate + NAD+ <=> Iminoaspartate + NADH + H+ (R07410, EC 1.4.1.21). Catalysed by aspartate dehydrogenase: RR42_m2774. Alternatively: L-Aspartate + NADP+ <=> Iminoaspartate + NADPH + H+ (R07407, EC 1.4.1.21). Catalysed by aspartate dehydrogenase: RR42_m2774.
2) Iminoaspartate => Quinolinate. Quinolinate + 2 H2O + Orthophosphate <=> Iminoaspartate + Glycerone phosphate (R04292, EC 2.5.1.72). Catalysed by quinolinate synthase: RR42_m3464.
3) Quinolinate => Nicotinate D-ribonucleotide. Nicotinate D-ribonucleotide + Diphosphate + CO2 <=> Quinolinate + 5-Phospho-alpha-D-ribose 1-diphosphate (R03348, EC 2.4.2.19). Catalysed by nicotinate-nucleotide pyrophosphorylase (carboxylating): RR42_m3463, RR42_s0086.
4) Nicotinate D-ribonucleotide <=> Deamino-NAD+. ATP + Nicotinate D-ribonucleotide <=> Diphosphate + Deamino-NAD+ (R03005, EC 2.7.7.1, 2.7.7.18). Catalysed by nicotinate-nucleotide adenylyltransferase: RR42_m0976; bifunctional NMN adenylyltransferase/nudix hydrolase: RR42_m0306.
5) Deamino-NAD+ => NAD+. ATP + Deamino-NAD+ + L-Glutamine + H2O <=> AMP + Diphosphate + NAD+ + L-Glutamate (R00257, EC 6.3.5.1). Catalysed by NAD+ synthase (glutamine-hydrolysing): RR42_s3022.

[Nicotinate degradation, nicotinate => fumarate (module M00622, complete in this genome)]
1) Nicotinate => 6-Hydroxynicotinate. Nicotinate + H2O + 2 Ferricytochrome <=> 6-Hydroxynicotinate + 2 Ferrocytochrome + 2 H+ (R09473, EC 1.17.2.1). Catalysed by nicotinate dehydrogenase subunit A: RR42_s0167; nicotinate dehydrogenase subunit B: RR42_s0166, RR42_s0174.
2) 6-Hydroxynicotinate => 2,5-Dihydroxypyridine. 6-Hydroxynicotinate + NADH + Oxygen + H+ <=> 2,5-Dihydroxypyridine + NAD+ + CO2 + H2O (R08764, EC 1.14.13.114). Catalysed by 6-hydroxynicotinate 3-monooxygenase: RR42_s0168.
3) 2,5-Dihydroxypyridine => N-Formylmaleamic acid. 2,5-Dihydroxypyridine + Oxygen <=> N-Formylmaleamic acid (R09125, EC 1.13.11.9). Catalysed by 2,5-dihydroxypyridine 5,6-dioxygenase: RR42_m3126, RR42_s0171, RR42_s1172.
4) N-Formylmaleamic acid => Maleamate. N-Formylmaleamic acid + H2O <=> Maleamate + Formate (R09126, EC 3.5.1.106). Catalysed by N-formylmaleamate deformylase: RR42_s0170, RR42_s1171.
5) Maleamate => Maleic acid. Maleic acid + Ammonia <=> Maleamate + H2O (R03540, EC 3.5.1.107). Catalysed by maleamate amidohydrolase: RR42_s0172, RR42_s1173.
6) Maleic acid <=> Fumarate (R01087, EC 5.2.1.1). Catalysed by maleate isomerase: RR42_m0068, RR42_s0169, RR42_s1170.

[Further reactions]
* Succinate semialdehyde => Succinate. Succinate semialdehyde + NAD+ + H2O <=> Succinate + NADH + H+ (R00713, EC 1.2.1.16). Catalysed by succinate-semialdehyde dehydrogenase / glutarate-semialdehyde dehydrogenase: RR42_s0113, RR42_s0195, RR42_s0671, RR42_s0769, RR42_s1101, RR42_s1208, RR42_s1864, RR42_s1889, RR42_s2966.
* Succinate semialdehyde => Succinate. Succinate semialdehyde + NADP+ + H2O <=> Succinate + NADPH + H+ (R00714, EC 1.2.1.16, 1.2.1.79). Catalysed by succinate-semialdehyde dehydrogenase / glutarate-semialdehyde dehydrogenase: RR42_s0113, RR42_s0195, RR42_s0671, RR42_s0769, RR42_s1101, RR42_s1208, RR42_s1864, RR42_s1889, RR42_s2966.
* Nicotinate D-ribonucleotide <=> Nicotinate. Nicotinate D-ribonucleotide + Diphosphate + ADP + Orthophosphate <=> Nicotinate + 5-Phospho-alpha-D-ribose 1-diphosphate + ATP + H2O + H+ (R01724, EC 6.3.4.21). Catalysed by nicotinate phosphoribosyltransferase: RR42_m2884.
* Nicotinate D-ribonucleotide => Nicotinate D-ribonucleoside. Nicotinate D-ribonucleotide + H2O <=> Nicotinate D-ribonucleoside + Orthophosphate (R03346, EC 3.1.3.5). Catalysed by 5'-nucleotidase: RR42_s2816; 5'/3'-nucleotidase: RR42_m2675, RR42_s2348, RR42_s2383.
* Nicotinamide => Nicotinate. Nicotinamide + H2O <=> Nicotinate + Ammonia (R01268, EC 3.5.1.19). Catalysed by nicotinamidase/pyrazinamidase: RR42_m2235.
* Nicotinamide D-ribonucleotide <=> NAD+. ATP + Nicotinamide D-ribonucleotide <=> Diphosphate + NAD+ (R00137, EC 2.7.7.1, 2.7.7.18). Catalysed by nicotinate-nucleotide adenylyltransferase: RR42_m0976; bifunctional NMN adenylyltransferase/nudix hydrolase: RR42_m0306.
* NAD+ => NADP+. ATP + NAD+ <=> ADP + NADP+ (R00104, EC 2.7.1.23). Catalysed by NAD+ kinase: RR42_m1222.
* NAD+ => Nicotinamide. NAD+ + Histone N6-acetyl-L-lysine + H2O <=> Nicotinamide + Histone-L-lysine + O-Acetyl-ADP-ribose + H+ (R10633, EC 2.3.1.286). Catalysed by NAD-dependent protein deacetylase/lipoamidase: RR42_m2645.
* NAD+ => Nicotinamide. NAD+ + Protein N6-acetyl-L-lysine + H2O <=> Nicotinamide + Protein lysine + O-Acetyl-ADP-ribose + H+ (R10634, EC 2.3.1.286). Catalysed by NAD-dependent protein deacetylase/lipoamidase: RR42_m2645.
* NAD+ <=> NADP+. NADPH + NAD+ + H+ <=> NADP+ + NADH + H+ (R13176, EC 7.1.1.1). Catalysed by proton-translocating NAD(P)+ transhydrogenase subunit alpha: RR42_m3560, RR42_m3562, RR42_s0908, RR42_s0909; proton-translocating NAD(P)+ transhydrogenase subunit beta: RR42_m3563, RR42_s0910.
* Nicotinamide D-ribonucleotide => Nicotinate D-ribonucleotide. Nicotinamide D-ribonucleotide + H2O <=> Nicotinate D-ribonucleotide + Ammonia (R02322, EC 3.5.1.42). Catalysed by nicotinamide-nucleotide amidase: RR42_m3587.
* Nicotinamide D-ribonucleotide => Nicotinamide-beta-riboside. Nicotinamide D-ribonucleotide + H2O <=> Nicotinamide-beta-riboside + Orthophosphate (R02323, EC 3.1.3.5). Catalysed by 5'-nucleotidase: RR42_s2816; 5'/3'-nucleotidase: RR42_m2675, RR42_s2348, RR42_s2383.

[Compounds on the reference map, across all species]
NAD+; NADP+; Pyruvate; Succinate; L-Aspartate; Glycerone phosphate; Fumarate; Nicotinamide; Propanoate; Succinate semialdehyde; Nicotinate; 4-Aminobutanoate; Nicotinamide D-ribonucleotide; Nicotine; Deamino-NAD+; 2,3-Dimethylmaleate; 6-Hydroxynicotinate; (S)-6-Hydroxynicotine; 2,5-Dihydroxypyridine; Nicotinate D-ribonucleotide; 6-Hydroxypseudooxynicotine; Maleic acid; Maleamate; Methylitaconate; 1-Methylnicotinamide; 2-Methyleneglutarate; (R)-6-Hydroxynicotine; 2,6-Dihydroxypyridine; Nicotinamide-beta-riboside; 2,3,6-Trihydroxypyridine; (2R,3S)-2,3-Dimethylmalate; Quinolinate; 6-Oxo-1,4,5,6-tetrahydronicotinate; Nicotinurate; Iminoaspartate; Nicotinate D-ribonucleoside; N1-Methyl-2-pyridone-5-carboxamide; N1-Methyl-4-pyridone-5-carboxamide; 1-Methylpyrrolinium; 2,6-Dihydroxynicotinate; 2,6-Dihydroxypseudooxynicotine; 4-Methylaminobutyrate; 2,6-Dihydroxy-N-methylmyosmine; Blue pigment; 2-Formylglutarate; (R)-Nicotine; (S)-2-(Hydroxymethyl)glutarate; N-Formylmaleamic acid; 4-Oxo-1-(3-pyridyl)-1-butanone; 3-Succinoylpyridine; 6-Hydroxy-3-succinoylpyridine; Pseudooxynicotine; 3,3'-Bipyridine-2,2',5,5',6,6'-hexol; 5-(N-Methyl-4,5-dihydro-1H-pyrrol-2-yl)pyridin-2-ol; N-Methylmyosmine

[Modules complete in this genome]
* NAD biosynthesis, aspartate => quinolinate => NAD (M00115)
* Nicotinate degradation, nicotinate => fumarate (M00622)

[Related pathways]
* Citrate cycle (TCA cycle); Alanine, aspartate and glutamate metabolism; Tryptophan metabolism; Pyruvate metabolism; C5-Branched dibasic acid metabolism
